EMBL GEMs Chitinophaga pinensis DSM 2588: Central Metabolism
Organism: Chitinophaga pinensis DSM 2588
5 reactions and 11 genes.
The model file names no subsystems; reactions are grouped by the subsystem or pathway that their identifiers have in BiGG, VMH, KEGG or MetaCyc, so a group may be only a fragment of its pathway.

1. Glycerol-3-phosphate dehydrogenase (FAD) (G3PD), EC 1.1.99.5
   FAD + Glycerol 3-phosphate → Dihydroxyacetone phosphate + FADH2  (cytosol)
   Genes: WP_012788402.1

2. Isobutyryl-CoA mutase (IBTMr), EC 5.4.99.13
   Butanoyl-CoA ⇌ Isobutyryl-CoA  (cytosol)
   Genes: WP_012787917.1 and WP_012793831.1

3. Inositol 2-dehydrogenase (INS2D), EC 1.1.1.18
   Myo-Inositol + NAD+ → H+ + NADH + 2-Inosose  (cytosol)
   Genes: WP_012788486.1 or WP_012789026.1 or WP_012792363.1

4. 3-oxoacid CoA-transferase (Succinyl-CoA: acetoacetate) (OCOAT1), EC 2.8.3.5
   Acetoacetate + Succinyl-CoA → Acetoacetyl-CoA + Succinate  (cytosol)
   Genes: WP_012794526.1 or WP_012794527.1 or (WP_012794526.1 and WP_012794527.1)

5. Fumarate reductase / succinate dehydrogenase (irreversible) (periplasmic, membrane potential dissipating) (FRD2rpp)
   Menaquinone 8 [cytosol] + Succinate [cytosol] + 2 H+ [periplasm] → Fumarate [cytosol] + 2 H+ [cytosol] + Menaquinol 8 [cytosol]
   Genes: WP_012794101.1 and WP_012794102.1 and WP_012794103.1